DNA replication in Solilutibacter tolerans

Class: Genetic information processing. Proteins placed by automatic annotation (unreviewed entries).

Member: ribonucleoside-diphosphate reductase (EC 1.17.4.1). Genes: SAMN05421546_0233 (A0A1N6NEW5), SAMN05421546_0232 (A0A1N6NEZ9)
  a 2'-deoxyribonucleoside 5'-diphosphate + [thioredoxin]-disulfide + H2O = a ribonucleoside 5'-diphosphate + [thioredoxin]-dithiol [RHEA:23252]
